Pyrimidine synthesis in Enterococcus phoeniculicola ATCC BAA 412
Subsystem of AGORA2 Enterococcus phoeniculicola ATCC BAA 412, a genome-scale metabolic model of Enterococcus phoeniculicola ATCC BAA 412, version 2.01. It holds 22 reactions and 16 genes.

- 2 ATP + L-glutamine + H2O + Bicarbonate -> 2 ADP + Carbamoyl phosphate + L-glutamate + 2 H+ + phosphate in the cytosol. Carbamoyl-Phosphate Synthase (Glutamine-Hydrolysing) (EC 6.3.5.5), encoded by 1158610.4.1918_1.peg or 1158610.4.1919_4.peg. Rhea 18636; KEGG R00575; MetaNetX MNXR96485.
- L-aspartate + Carbamoyl phosphate -> N-Carbamoyl-L-aspartate + H+ + phosphate in the cytosol. aspartate carbamoyltransferase (EC 2.1.3.2), encoded by 1158610.4.1921_5.peg. Rhea 20016; KEGG R01397; MetaNetX MNXR96080.
- (S)-dihydroorotate + H2O <-> N-Carbamoyl-L-aspartate + H+ in the cytosol. Dihydroorotase (EC 3.5.2.3), encoded by 1158610.4.1920_6.peg. Rhea 24299; KEGG R01993; MetaNetX MNXR97428.
- ATP + L-glutamine + H2O + UTP -> ADP + CTP + L-glutamate + 2 H+ + phosphate in the cytosol. CTP Synthase (Glutamine) (EC 6.3.4.2), encoded by 1158610.4.2926_19.peg. Rhea 26429; KEGG R00573; MetaNetX MNXR96945.
- (S)-dihydroorotate + Fumarate -> Orotate + Succinate in the cytosol. Fumarate dependent DHORD (EC 1.3.98.1), encoded by 1158610.4.1917_8.peg.
- Orotate + 5-Phospho-alpha-D-ribose 1-diphosphate -> Orotidine 5-phosphate + Diphosphate in the cytosol. Orotidine-5-phosphate pyrophosphate phosphoribosyltransferase (EC 2.4.2.10), encoded by 1158610.4.1914_13.peg. MetaNetX MNXR69599.
- H+ + Orotidine 5-phosphate -> CO2 + UMP in the cytosol. Orotidine-5-Phosphate Decarboxylase (EC 4.1.1.23), encoded by 1158610.4.1915_14.peg. Rhea 11599; KEGG R00965; MetaNetX MNXR102190.
- ATP + Uridine -> ADP + H+ + UMP in the cytosol. Uridine Kinase (ATP:Uridine) (EC 2.7.1.213, 2.7.1.48), encoded by g.30366.CDS.282. KEGG R00964; MetaNetX MNXR105162.
- Cytidine + dCTP -> CMP + dCDP + H+ in the cytosol. cytidine kinase (dCTP:Cytidine) (EC 2.7.1.48), encoded by g.30366.CDS.282. MetaNetX MNXR73903.
- Cytidine + dUTP -> CMP + dUDP + H+ in the cytosol. cytidine kinase (dUTP:Cytidine) (EC 2.7.1.48), encoded by g.30366.CDS.282. MetaNetX MNXR73904.
- Cytidine + dATP -> CMP + dADP + H+ in the cytosol. cytidine kinase (dATP:Cytidine) (EC 2.7.1.48), encoded by g.30366.CDS.282. MetaNetX MNXR59265.
- Cytidine + dGTP -> CMP + dGDP + H+ in the cytosol. cytidine kinase (dGTP:Cytidine) (EC 2.7.1.48), encoded by g.30366.CDS.282. MetaNetX MNXR73843.
- Cytidine + dTTP -> CMP + dTDP + H+ in the cytosol. cytidine kinase (dTTP:Cytidine) (EC 2.7.1.48), encoded by g.30366.CDS.282. MetaNetX MNXR73844.
- GTP + Uridine -> GDP + H+ + UMP in the cytosol. uridine kinase (GTP:Uridine) (EC 2.7.1.48), encoded by g.30366.CDS.282. KEGG R00968; MetaNetX MNXR105163.
- ITP(3-) + Uridine -> H+ + IDP(3-) + UMP in the cytosol. uridine kinase (ITP:Uridine) (EC 2.7.1.48), encoded by g.30366.CDS.282. KEGG R00970; MetaNetX MNXR105164.
- Uridine + UTP -> H+ + UDP + UMP in the cytosol. uridine kinase (UTP:Uridine) (EC 2.7.1.48), encoded by g.30366.CDS.282. MetaNetX MNXR73712.
- dCTP + Uridine -> dCDP + H+ + UMP in the cytosol. uridine kinase (dCTP:Uridine) (EC 2.7.1.48), encoded by g.30366.CDS.282. MetaNetX MNXR73895.
- dUTP + Uridine -> dUDP + H+ + UMP in the cytosol. uridine kinase (dUTP:Uridine) (EC 2.7.1.48), encoded by g.30366.CDS.282. MetaNetX MNXR73896.
- dATP + Uridine -> dADP + H+ + UMP in the cytosol. uridine kinase (dATP:Uridine) (EC 2.7.1.48), encoded by g.30366.CDS.282. MetaNetX MNXR59266.
- dGTP + Uridine -> dGDP + H+ + UMP in the cytosol. uridine kinase (dGTP:Uridine) (EC 2.7.1.48), encoded by g.30366.CDS.282. MetaNetX MNXR73814.
- dTTP + Uridine -> dTDP + H+ + UMP in the cytosol. uridine kinase (dTTP:Uridine) (EC 2.7.1.48), encoded by g.30366.CDS.282. MetaNetX MNXR73845.
- alpha-D-Ribose 5-phosphate + uracil <-> H2O + Pseudouridine 5-phosphate in the cytosol. yUMP synthetase (EC 4.2.1.70), encoded by (g.30366.CDS.3084 and (g.30366.CDS.451 or g.30366.CDS.2518)) or (unknown gene and g.30366.CDS.1908 and unknown genes and g.30366.CDS.1059 and (g.30366.CDS.3257 or g.30366.CDS.783)). MetaNetX MNXR70083.